shisonin biosynthesis

Organism: Zea mays HP301
Source: MaizeGDB_E2P2_HP301 E2P2 pathway table (computationally predicted pathway/genome database)

Identifier: PWY-5284
Pathway class: Anthocyanin Biosynthesis
Expected taxonomic range: Magnoliopsida
Expected taxonomic range: Magnoliopsida
References: PMID 10066805, 11130659, 11809447, 12590125, 10845463, 12578391

Summary (from the reference record of this pathway):
General background: Acetylated anthocyanins have been identified in a wide variety of flowering plants contributing to the coloration of flowers [PMID 10066805] [PMID 10845463], UV protection and defense [PMID 11130659]. It has been found that anthocyanins exposed to UV irradiation are quite stable in neutral aqueous solutions supporting their biological role in blooming tissues under solar radiation. However, a change in pH or a decreasing number of molecular associations (e.g. acylation) causes the isomerization of the usually predominant E-isomers into their Z-configured counterparts which may affect their further conversion in the pathway. The color-stabilizing effect of acetylated anthocyanins has been investigated with regard to their possible usage as food colorants. Moreover, in dye-sensitized solar cells shisonin has been used as a coating pigment that contributes to light energy harvesting. Shisonin (this pathway), a mono-malonylated anthocyanin, has been found in high amounts in Labiatae. Together with the bi-malonylated anthocyanin salvianin (salvianin biosynthesis) shisonin constitutes a major flower pigment in that genus [PMID 11809447]. Both anthocyanins occur predominantly in different species, i.e. shisonin in Perilla [PMID 12590125] and salvianin in Salvia and share key enzymatic steps of their respective biosyntheses comprising glucosylation and aromatic and aliphatic acylation. About the pathway: Cyanidin 3-O-β-D-glucoside represents the starting compound that is 5-O-glucosylated [PMID 10066805] to yield cyanidin-3,5-diglucoside. The formation of shisonin, the precursor for the aliphatic acylation with malonyl-CoA to form malonylshisonin is carried out via 3-aromatic acylation with p-coumaric acid [PMID 10845463]. The exact biosynthetic route towards shisonin is still a matter of debate and the succession of 5-O-glucosylation and 3-O-acylation remains to be demonstrated. However, it has been experimentally verified that the involved enzymes, i.e. anthocyanin 5-O-glucosidase and anthocyanidin 3-aromatic acyltransferase, accept the various intermediates in both branches [PMID 10066805] Both enzymes, the 3-aromatic acyltransferase and the anthocyanin-5-O-glucoside-6'''-O-malonyltransferase [PMID 12578391] that produces malonylshisonin express high affinities towards both pelargonidin (salvianin biosynthesis) and cyanidin (shisonin biosynthesis) derived anthocyanidin intermediates forming the corresponding aromatic and aliphatic acylated compounds. Interestingly, metabolic profiling of two chemo-varietal forms of Perilla, a green and a red form, revealed that only the red form accumulates malonylshisonin. The occurrence of other primary and secondary metabolites had not been influenced indicating that specific genes encoding anthocyanin biosynthesis and regulatory proteins such as Myb and bHLH transcribtion factors account for the difference in anthocyanin production between those two anthocyanin-chemotypes of Perilla [PMID 12590125].

Steps:
1. (E)-4-coumaroyl-CoA + cyanidin-3-O-β-D-glucoside => cyanidin 3-(p-coumaroyl)-glucoside + coenzyme A (EC 2.3.1.215; RXN-8204)
   enzyme: anthocyanidin 3-O-glucoside 6''-O-acyltransferase, encoded by Zm00027ab275750, Zm00027ab377770
2. UDP-α-D-glucose + cyanidin 3-(p-coumaroyl)-glucoside => shisonin + UDP (EC 2.4.1; RXN-8205)
   no enzyme is linked to this step in the database
3. cyanidin-3-O-β-D-glucoside + UDP-α-D-glucose => cyanidin 3,5-di-O-β-D-glucoside + UDP (EC 2.4.1.298; RXN-8169)
   enzyme: anthocyanidin 3-O-glucoside 5-O-glucosyltransferase, encoded by Zm00027ab167230, Zm00027ab199890, Zm00027ab391120, Zm00027ab391130
4. (E)-4-coumaroyl-CoA + cyanidin 3,5-di-O-β-D-glucoside => shisonin + coenzyme A (EC 2.3.1; RXN-8170)
   no enzyme is linked to this step in the database
5. shisonin + malonyl-CoA => malonylshisonin + coenzyme A (EC 2.3.1.172; RXN-8171)
   no enzyme is linked to this step in the database
   follows step 2

Genes (6): Zm00027ab275750, Zm00027ab377770, Zm00027ab167230, Zm00027ab199890, Zm00027ab391120, Zm00027ab391130
